One subsystem of AGORA2 Fusobacterium mortiferum ATCC 9817, a genome-scale metabolic model of Fusobacterium mortiferum ATCC 9817, version 2.01: 330 reactions (part 2 of 2).

164. Glycyl-L-tyrosine diffusion extracellular to periplasm
   Glycyl-L-tyrosine [extracellular space] <-> Glycyl-L-tyrosine [periplasm]

165. Glycyl-L-tyrosine transport via ABC system, periplasmatic
   ATP [cytosol] + Glycyl-L-tyrosine [periplasm] + H2O [cytosol] -> ADP [cytosol] + Glycyl-L-tyrosine [cytosol] + H+ [cytosol] + phosphate [cytosol]

166. Glycine diffusion extracellular to periplasm
   Glycine [extracellular space] <-> Glycine [periplasm]

167. glycine reversible transport via sodium symport, periplasmatic
   Glycine [periplasm] + Sodium [periplasm] <-> Glycine [cytosol] + Sodium [cytosol]

168. Water diffusion extracellular to periplasm
   H2O [extracellular space] <-> H2O [periplasm]

169. H2O Transport via Diffusion, periplasmatic
   H2O [periplasm] <-> H2O [cytosol]

170. Hydrogen sulfide diffusion extracellular to periplasm
   Hydrogen sulfide [extracellular space] <-> Hydrogen sulfide [periplasm]

171. h2s transport (diffusion), periplasmatic
   Hydrogen sulfide [periplasm] <-> Hydrogen sulfide [cytosol]

172. hexanesulfonate diffusion extracellular to periplasm
   hexanesulfonate [extracellular space] <-> hexanesulfonate [periplasm]

173. hexanesulfonate transport via ABC system, periplasmatic
   ATP [cytosol] + H2O [cytosol] + hexanesulfonate [periplasm] -> ADP [cytosol] + H+ [cytosol] + hexanesulfonate [cytosol] + phosphate [cytosol]

174. Mercury (Hg+2) ABC transporter, periplasmatic
   ATP [cytosol] + H2O [cytosol] + Hg2+ [cytosol] -> ADP [cytosol] + H+ [cytosol] + Hg2+ [periplasm] + phosphate [cytosol]

175. Hg2+ diffusion extracellular to periplasm
   Hg2+ [extracellular space] <-> Hg2+ [periplasm]

176. L-histidine diffusion extracellular to periplasm
   L-histidine [extracellular space] <-> L-histidine [periplasm]

177. L-histidine reversible transport via proton symport, periplasmatic
   H+ [periplasm] + L-histidine [periplasm] <-> H+ [cytosol] + L-histidine [cytosol]

178. Hypoxanthine diffusion extracellular to periplasm
   Hypoxanthine [extracellular space] <-> Hypoxanthine [periplasm]

179. Hypoxanthine transport irreversible, periplasmatic
   Hypoxanthine [periplasm] -> Hypoxanthine [cytosol]

180. proton diffusion extracellular to periplasm
   H+ [extracellular space] <-> H+ [periplasm]

181. L-isoleucine diffusion extracellular to periplasm
   L-isoleucine [extracellular space] <-> L-isoleucine [periplasm]

182. L-isoleucine transport via ABC system, periplasmatic
   ATP [cytosol] + H2O [cytosol] + L-isoleucine [periplasm] -> ADP [cytosol] + H+ [cytosol] + L-isoleucine [cytosol] + phosphate [cytosol]

183. L-isoleucine reversible transport via proton symport, periplasmatic
   H+ [periplasm] + L-isoleucine [periplasm] <-> H+ [cytosol] + L-isoleucine [cytosol]

184. Transport of L-Isoleucine  via Sodium Symport, periplasmatic
   L-isoleucine [periplasm] + Sodium [periplasm] -> L-isoleucine [cytosol] + Sodium [cytosol]

185. Inosine diffusion extracellular to periplasm
   Inosine [extracellular space] <-> Inosine [periplasm]

186. Inosine Transport in via Proton Symport, Reversible, periplasmatic
   H+ [periplasm] + Inosine [periplasm] <-> H+ [cytosol] + Inosine [cytosol]

187. Isethionic acid diffusion extracellular to periplasm
   Isethionic acid [extracellular space] <-> Isethionic acid [periplasm]

188. isethionate transport via ABC system, periplasmatic
   ATP [cytosol] + H2O [cytosol] + Isethionic acid [periplasm] -> ADP [cytosol] + H+ [cytosol] + Isethionic acid [cytosol] + phosphate [cytosol]

189. potassium diffusion extracellular to periplasm
   potassium [extracellular space] <-> potassium [periplasm]

190. potassium transport via uniport reversible (facilitated diffusion), periplasmatic
   potassium [periplasm] <-> potassium [cytosol]

191. potassium proton antiporter irreversible, periplasmatic
   H+ [periplasm] + potassium [cytosol] -> H+ [cytosol] + potassium [periplasm]

192. Lactulose diffusion extracellular to periplasm
   Lactulose [extracellular space] <-> Lactulose [periplasm]

193. Lactulose transport via proton symport, periplasmatic
   H+ [periplasm] + Lactulose [periplasm] <-> H+ [cytosol] + Lactulose [cytosol]

194. D-lactate diffusion extracellular to periplasm
   D-lactate [extracellular space] <-> D-lactate [periplasm]

195. D-Lactate Transport via Proton Symport, periplasmatic
   H+ [periplasm] + D-lactate [periplasm] <-> H+ [cytosol] + D-lactate [cytosol]

196. Na+ lactate / malate H+ antiporter, periplasmatic
   H+ [cytosol] + D-lactate [periplasm] + L-malate [cytosol] + Sodium [periplasm] <-> H+ [periplasm] + D-lactate [cytosol] + L-malate [periplasm] + Sodium [cytosol]

197. malate-H+/na1[c]-lactate antiporter, periplasmatic
   2 H+ [periplasm] + L-lactate [cytosol] + L-malate [periplasm] + Sodium [cytosol] <-> 2 H+ [cytosol] + L-lactate [periplasm] + L-malate [cytosol] + Sodium [periplasm]

198. L-lactate diffusion extracellular to periplasm
   L-lactate [extracellular space] <-> L-lactate [periplasm]

199. na1[c]/malate symporter, periplasmatic
   L-malate [periplasm] + Sodium [periplasm] <-> L-malate [cytosol] + Sodium [cytosol]

200. (S)-malate(2-) diffusion extracellular to periplasm
   L-malate [extracellular space] <-> L-malate [periplasm]

201. L-cysteate(1-) diffusion extracellular to periplasm
   L-cysteate(1-) [extracellular space] <-> L-cysteate(1-) [periplasm]

202. L-cysteate transport via ABC system, periplasmatic
   L-cysteate(1-) [periplasm] + ATP [cytosol] + H2O [cytosol] -> L-cysteate(1-) [cytosol] + ADP [cytosol] + H+ [cytosol] + phosphate [cytosol]

203. L-leucine diffusion extracellular to periplasm
   L-leucine [extracellular space] <-> L-leucine [periplasm]

204. L-leucine transport via ABC system, periplasmatic
   ATP [cytosol] + H2O [cytosol] + L-leucine [periplasm] -> ADP [cytosol] + H+ [cytosol] + L-leucine [cytosol] + phosphate [cytosol]

205. L-leucine reversible transport via proton symport, periplasmatic
   H+ [periplasm] + L-leucine [periplasm] <-> H+ [cytosol] + L-leucine [cytosol]

206. Transport of L-Leucine via Sodium Symport, periplasmatic
   L-leucine [periplasm] + Sodium [periplasm] -> L-leucine [cytosol] + Sodium [cytosol]

207. L-lysine diffusion extracellular to periplasm
   L-lysine [extracellular space] <-> L-lysine [periplasm]

208. L-lysine reversible transport via proton symport, periplasmatic
   H+ [periplasm] + L-lysine [periplasm] <-> H+ [cytosol] + L-lysine [cytosol]

209. L-lysine transport out via proton antiport (cytoplasm to extracellular), periplasmatic
   H+ [periplasm] + L-lysine [cytosol] -> H+ [cytosol] + L-lysine [periplasm]

210. Maltohexaose diffusion extracellular to periplasm
   Maltohexaose [extracellular space] <-> Maltohexaose [periplasm]

211. maltohexaose transport via ABC system, periplasmatic
   ATP [cytosol] + H2O [cytosol] + Maltohexaose [periplasm] -> ADP [cytosol] + H+ [cytosol] + Maltohexaose [cytosol] + phosphate [cytosol]

212. maltotriose diffusion extracellular to periplasm
   maltotriose [extracellular space] <-> maltotriose [periplasm]

213. Maltotriose transport via ABC system, periplasmatic, EC 3.6.3
   ATP [cytosol] + H2O [cytosol] + maltotriose [periplasm] -> ADP [cytosol] + H+ [cytosol] + maltotriose [cytosol] + phosphate [cytosol]

214. Maltose diffusion extracellular to periplasm
   Maltose [extracellular space] <-> Maltose [periplasm]

215. maltose transport via ABC system, periplasmatic, EC 3.6.3.19
   ATP [cytosol] + H2O [cytosol] + Maltose [periplasm] -> ADP [cytosol] + H+ [cytosol] + Maltose [cytosol] + phosphate [cytosol]

216. maltose transport via PEP:Pyr PTS, periplasmatic
   Maltose [periplasm] + Phosphoenolpyruvate [cytosol] -> Maltose 6-phosphate [cytosol] + Pyruvate [cytosol]

217. mannotriose (beta-1,4) diffusion extracellular to periplasm
   mannotriose (beta-1,4) [extracellular space] <-> mannotriose (beta-1,4) [periplasm]

218. mannotriose transport via ABC transporter, periplasmatic
   ATP [cytosol] + H2O [cytosol] + mannotriose (beta-1,4) [periplasm] -> ADP [cytosol] + H+ [cytosol] + mannotriose (beta-1,4) [cytosol] + phosphate [cytosol]

219. D-Mannose diffusion extracellular to periplasm
   D-Mannose [extracellular space] <-> D-Mannose [periplasm]

220. D-mannose transport via PEP:Pyr PTS, periplasmatic
   D-Mannose [periplasm] + Phosphoenolpyruvate [cytosol] -> D-Mannose 6-phosphate [cytosol] + Pyruvate [cytosol]

221. Melibiose diffusion extracellular to periplasm
   Melibiose [extracellular space] <-> Melibiose [periplasm]

222. Melibiose transport in via symport, reversible, periplasmatic
   H+ [periplasm] + Melibiose [periplasm] <-> H+ [cytosol] + Melibiose [cytosol]

223. methanol diffusion extracellular to periplasm
   methanol [extracellular space] <-> methanol [periplasm]

224. Methanol Diffusion, periplasmatic
   methanol [periplasm] <-> methanol [cytosol]

225. L-methionyl-L-alanine diffusion extracellular to periplasm
   L-methionyl-L-alanine [extracellular space] <-> L-methionyl-L-alanine [periplasm]

226. L-methionyl-L-alanine transport via ABC system, periplasmatic
   ATP [cytosol] + H2O [cytosol] + L-methionyl-L-alanine [periplasm] -> ADP [cytosol] + H+ [cytosol] + L-methionyl-L-alanine [cytosol] + phosphate [cytosol]

227. L-methionine-R-sulfoxide diffusion extracellular to periplasm
   L-methionine-R-sulfoxide [extracellular space] <-> L-methionine-R-sulfoxide [periplasm]

228. L-methionine R-oxide transport via ABC system, periplasmatic
   ATP [cytosol] + H2O [cytosol] + L-methionine-R-sulfoxide [periplasm] -> ADP [cytosol] + H+ [cytosol] + L-methionine-R-sulfoxide [cytosol] + phosphate [cytosol]

229. L-Methionine Sulfoxide diffusion extracellular to periplasm
   L-Methionine Sulfoxide [extracellular space] <-> L-Methionine Sulfoxide [periplasm]

230. L-methionine S-oxide transport via ABC system, periplasmatic
   ATP [cytosol] + H2O [cytosol] + L-Methionine Sulfoxide [periplasm] -> ADP [cytosol] + H+ [cytosol] + L-Methionine Sulfoxide [cytosol] + phosphate [cytosol]

231. D-Methionine diffusion extracellular to periplasm
   D-Methionine [extracellular space] <-> D-Methionine [periplasm]

232. D-methionine transport via ABC system, periplasmatic
   ATP [cytosol] + H2O [cytosol] + D-Methionine [periplasm] -> ADP [cytosol] + H+ [cytosol] + D-Methionine [cytosol] + phosphate [cytosol]

233. L-methionine diffusion extracellular to periplasm
   L-methionine [extracellular space] <-> L-methionine [periplasm]

234. L-methionine transport via ABC system, periplasmatic
   ATP [cytosol] + H2O [cytosol] + L-methionine [periplasm] -> ADP [cytosol] + H+ [cytosol] + L-methionine [cytosol] + phosphate [cytosol]

235. L-methionine reversible transport via proton symport, periplasmatic
   H+ [periplasm] + L-methionine [periplasm] <-> H+ [cytosol] + L-methionine [cytosol]

236. magnesium diffusion extracellular to periplasm
   magnesium [extracellular space] <-> magnesium [periplasm]

237. magnesium transport via ABC system, periplasmatic
   ATP [cytosol] + H2O [cytosol] + magnesium [periplasm] -> ADP [cytosol] + H+ [cytosol] + magnesium [cytosol] + phosphate [cytosol]

238. magnesium transport in/out via permease (no H+), periplasmatic
   magnesium [cytosol] <-> magnesium [periplasm]

239. Mn2+ diffusion extracellular to periplasm
   Mn2+ [extracellular space] <-> Mn2+ [periplasm]

240. manganese transport via ABC system, periplasmatic
   ATP [cytosol] + H2O [cytosol] + Mn2+ [periplasm] -> ADP [cytosol] + H+ [cytosol] + Mn2+ [cytosol] + phosphate [cytosol]

241. 3-(n-Morpholino)Propanesulfonic Acid diffusion extracellular to periplasm
   3-(n-Morpholino)Propanesulfonic Acid [extracellular space] <-> 3-(n-Morpholino)Propanesulfonic Acid [periplasm]

242. MOPS transport via ABC system, periplasmatic
   ATP [cytosol] + H2O [cytosol] + 3-(n-Morpholino)Propanesulfonic Acid [periplasm] -> ADP [cytosol] + H+ [cytosol] + 3-(n-Morpholino)Propanesulfonic Acid [cytosol] + phosphate [cytosol]

243. methanesulfonate diffusion extracellular to periplasm
   methanesulfonate [extracellular space] <-> methanesulfonate [periplasm]

244. methanesulfonate transport via ABC system (periplasm), periplasmatic
   ATP [cytosol] + H2O [cytosol] + methanesulfonate [periplasm] -> ADP [cytosol] + H+ [cytosol] + methanesulfonate [cytosol] + phosphate [cytosol]

245. Sodium diffusion extracellular to periplasm
   Sodium [extracellular space] <-> Sodium [periplasm]

246. Nicotinic acid transport by proton symport reversible, periplasmatic
   H+ [cytosol] + Nicotinate [cytosol] <-> H+ [periplasm] + Nicotinate [periplasm]

247. Nicotinate diffusion extracellular to periplasm
   Nicotinate [extracellular space] <-> Nicotinate [periplasm]

248. sodium transport out via proton antiport, periplasmatic
   H+ [periplasm] + Sodium [cytosol] -> H+ [cytosol] + Sodium [periplasm]

249. Nitrosochloramphenicol diffusion extracellular to periplasm
   Nitrosochloramphenicol [extracellular space] <-> Nitrosochloramphenicol [periplasm]

250. Nitrosochloramphenicol transport, reversible, hypothetical reaction, periplasmatic
   Nitrosochloramphenicol [periplasm] <-> Nitrosochloramphenicol [cytosol]

251. Transport of Ammonium ion, periplasmatic
   Ammonium [periplasm] <-> Ammonium [cytosol]

252. Ammonium diffusion extracellular to periplasm
   Ammonium [extracellular space] <-> Ammonium [periplasm]

253. Nitrazepam, Benzalin, Neozepam diffusion extracellular to periplasm
   Nitrazepam, Benzalin, Neozepam [extracellular space] <-> Nitrazepam, Benzalin, Neozepam [periplasm]

254. Nitrazepam transport, reversible, hypothetical reaction, periplasmatic
   Nitrazepam, Benzalin, Neozepam [periplasm] <-> Nitrazepam, Benzalin, Neozepam [cytosol]

255. O2 diffusion extracellular to periplasm
   O2 [extracellular space] <-> O2 [periplasm]

256. O2 Transport (Diffusion), periplasmatic
   O2 [periplasm] <-> O2 [cytosol]

257. Lead diffusion extracellular to periplasm
   Lead [extracellular space] <-> Lead [periplasm]

258. Lead (Pb+2) ABC transporter, periplasmatic
   ATP [cytosol] + H2O [cytosol] + Lead [cytosol] -> ADP [cytosol] + H+ [cytosol] + Lead [periplasm] + phosphate [cytosol]

259. p-Cresol diffusion extracellular to periplasm
   p-Cresol [extracellular space] <-> p-Cresol [periplasm]

260. p-cresol transport via proton symport, periplasmatic
   H+ [periplasm] + p-Cresol [periplasm] <-> H+ [cytosol] + p-Cresol [cytosol]

261. L-phenylalanine diffusion extracellular to periplasm
   L-phenylalanine [extracellular space] <-> L-phenylalanine [periplasm]

262. Pimelate diffusion extracellular to periplasm
   Pimelate [extracellular space] <-> Pimelate [periplasm]

263. pimelate transport via diffusion, reversible, periplasmatic
   Pimelate [periplasm] <-> Pimelate [cytosol]

264. phosphate transport via ABC system, periplasmatic
   ATP [cytosol] + H2O [cytosol] + phosphate [periplasm] -> ADP [cytosol] + H+ [cytosol] + 2 phosphate [cytosol]

265. PIt7ir, periplasmatic
   3 Sodium [periplasm] + phosphate [periplasm] -> 3 Sodium [cytosol] + phosphate [cytosol]

266. hydrogenphosphate diffusion extracellular to periplasm
   phosphate [extracellular space] <-> phosphate [periplasm]

267. (R)-Pantothenate diffusion extracellular to periplasm
   (R)-Pantothenate [extracellular space] <-> (R)-Pantothenate [periplasm]

268. Pantothenate sodium symporter, periplasmatic
   Sodium [periplasm] + (R)-Pantothenate [periplasm] -> Sodium [cytosol] + (R)-Pantothenate [cytosol]

269. Propionate transport via proton symport reversible, periplasmatic
   H+ [cytosol] + Propionate [cytosol] <-> H+ [periplasm] + Propionate [periplasm]

270. propionate diffusion extracellular to periplasm
   Propionate [extracellular space] <-> Propionate [periplasm]

271. L-proline diffusion extracellular to periplasm
   L-proline [extracellular space] <-> L-proline [periplasm]

272. L-proline transport via ABC system, periplasmatic
   ATP [cytosol] + H2O [cytosol] + L-proline [periplasm] -> ADP [cytosol] + H+ [cytosol] + phosphate [cytosol] + L-proline [cytosol]

273. Putrescine diffusion extracellular to periplasm
   Putrescine [extracellular space] <-> Putrescine [periplasm]

274. Putrescine-ABC transport, periplasmatic, EC 3.6.3.31
   ATP [cytosol] + H2O [cytosol] + Putrescine [periplasm] -> ADP [cytosol] + H+ [cytosol] + phosphate [cytosol] + Putrescine [cytosol]

275. Pyridoxamine diffusion extracellular to periplasm
   Pyridoxamine [extracellular space] <-> Pyridoxamine [periplasm]

276. Transport of Pyridoxamine via Diffusion, periplasmatic
   Pyridoxamine [periplasm] <-> Pyridoxamine [cytosol]

277. Pyridoxine diffusion extracellular to periplasm
   Pyridoxine [extracellular space] <-> Pyridoxine [periplasm]

278. Transport of Pyridoxine via Diffusion, periplasmatic
   Pyridoxine [periplasm] <-> Pyridoxine [cytosol]

279. Pyridoxal diffusion extracellular to periplasm
   Pyridoxal [extracellular space] <-> Pyridoxal [periplasm]

280. Transport of Pyridoxal , periplasmatic
   Pyridoxal [periplasm] <-> Pyridoxal [cytosol]

281. pyruvate diffusion extracellular to periplasm
   Pyruvate [extracellular space] <-> Pyruvate [periplasm]

282. beta-glucuronidase reaction product export R406, periplasmatic
   R406 [cytosol] -> R406 [periplasm]

283. R406 diffusion extracellular to periplasm
   R406 [extracellular space] <-> R406 [periplasm]

284. R788 (Fostamatinib) diffusion extracellular to periplasm
   R788 (Fostamatinib) [extracellular space] <-> R788 (Fostamatinib) [periplasm]

285. R788 (Fostamatinib) transport in via proton symport, periplasmatic
   H+ [periplasm] + R788 (Fostamatinib) [periplasm] -> H+ [cytosol] + R788 (Fostamatinib) [cytosol]

286. D-ribose diffusion extracellular to periplasm
   D-ribose [extracellular space] <-> D-ribose [periplasm]

287. D-ribose transport via ABC system, periplasmatic, EC 3.6.3.17
   ATP [cytosol] + H2O [cytosol] + D-ribose [periplasm] -> ADP [cytosol] + H+ [cytosol] + phosphate [cytosol] + D-ribose [cytosol]

288. D-ribose transport out via ABC system, periplasmatic
   ATP [cytosol] + H2O [cytosol] + D-ribose [cytosol] -> ADP [cytosol] + H+ [cytosol] + phosphate [cytosol] + D-ribose [periplasm]

289. L-serine diffusion extracellular to periplasm
   L-serine [extracellular space] <-> L-serine [periplasm]

290. L-serine reversible transport via proton symport, periplasmatic
   H+ [periplasm] + L-serine [periplasm] <-> H+ [cytosol] + L-serine [cytosol]

291. sulfate diffusion extracellular to periplasm
   sulfate [extracellular space] <-> sulfate [periplasm]

292. sulfate transport in via proton symport, periplasmatic
   H+ [periplasm] + sulfate [periplasm] <-> H+ [cytosol] + sulfate [cytosol]

293. Spermidine diffusion extracellular to periplasm
   Spermidine [extracellular space] <-> Spermidine [periplasm]

294. spermidine transport via ABC system, periplasmatic, EC 3.6.3.31
   ATP [cytosol] + H2O [cytosol] + Spermidine [periplasm] -> ADP [cytosol] + H+ [cytosol] + phosphate [cytosol] + Spermidine [cytosol]

295. Stachyose diffusion extracellular to periplasm
   Stachyose [extracellular space] <-> Stachyose [periplasm]

296. stachyose transport via ABC system (import), periplasmatic
   ATP [cytosol] + H2O [cytosol] + Stachyose [periplasm] -> ADP [cytosol] + H+ [cytosol] + phosphate [cytosol] + Stachyose [cytosol]

297. Succinate diffusion extracellular to periplasm
   Succinate [extracellular space] <-> Succinate [periplasm]

298. succinate transport via proton symport, periplasmatic
   H+ [periplasm] + Succinate [periplasm] <-> H+ [cytosol] + Succinate [cytosol]

299. Sucrose diffusion extracellular to periplasm
   Sucrose [extracellular space] <-> Sucrose [periplasm]

300. sucrose transport via PEP:Pyr PTS, periplasmatic
   Phosphoenolpyruvate [cytosol] + Sucrose [periplasm] -> Pyruvate [cytosol] + Sucrose 6-phosphate [cytosol]

301. sulfoacetate diffusion extracellular to periplasm
   sulfoacetate [extracellular space] <-> sulfoacetate [periplasm]

302. sulfoacetate transport via ABC system, periplasmatic
   ATP [cytosol] + H2O [cytosol] + sulfoacetate [periplasm] -> ADP [cytosol] + H+ [cytosol] + phosphate [cytosol] + sulfoacetate [cytosol]

303. Taurine diffusion extracellular to periplasm
   Taurine [extracellular space] <-> Taurine [periplasm]

304. taurine transport via ABC system, periplasmatic, EC 3.6.3.36
   ATP [cytosol] + H2O [cytosol] + Taurine [periplasm] -> ADP [cytosol] + H+ [cytosol] + phosphate [cytosol] + Taurine [cytosol]

305. Taurocholate diffusion extracellular to periplasm
   taurocholate [extracellular space] <-> taurocholate [periplasm]

306. taurochenodeoxycholate diffusion extracellular to periplasm
   taurochenodeoxycholate [extracellular space] <-> taurochenodeoxycholate [periplasm]

307. Thiamin diffusion extracellular to periplasm
   Thiamin [extracellular space] <-> Thiamin [periplasm]

308. thiamine transport via ABC system, periplasmatic
   ATP [cytosol] + H2O [cytosol] + Thiamin [periplasm] -> ADP [cytosol] + H+ [cytosol] + phosphate [cytosol] + Thiamin [cytosol]

309. L-threonine diffusion extracellular to periplasm
   L-threonine [extracellular space] <-> L-threonine [periplasm]

310. L-threonine reversible transport via proton symport, periplasmatic
   H+ [periplasm] + L-threonine [periplasm] <-> H+ [cytosol] + L-threonine [cytosol]

311. Thymidine diffusion extracellular to periplasm
   Thymidine [extracellular space] <-> Thymidine [periplasm]

312. Thymidine Transport in via Proton Symport Reversible, periplasmatic
   H+ [periplasm] + Thymidine [periplasm] <-> H+ [cytosol] + Thymidine [cytosol]

313. L-tryptophan diffusion extracellular to periplasm
   L-tryptophan [extracellular space] <-> L-tryptophan [periplasm]

314. L-tryptophan reversible transport via proton symport, periplasmatic
   H+ [periplasm] + L-tryptophan [periplasm] <-> H+ [cytosol] + L-tryptophan [cytosol]

315. tetradecanoate (n-C14:0) diffusion extracellular to periplasm
   tetradecanoate (n-C14:0) [extracellular space] <-> tetradecanoate (n-C14:0) [periplasm]

316. Tetradecanoate (Transport), periplasmatic
   tetradecanoate (n-C14:0) [periplasm] <-> tetradecanoate (n-C14:0) [cytosol]

317. L-tyrosine diffusion extracellular to periplasm
   L-tyrosine [extracellular space] <-> L-tyrosine [periplasm]

318. L-tyrosine reversible transport via proton symport, periplasmatic
   H+ [periplasm] + L-tyrosine [periplasm] <-> H+ [cytosol] + L-tyrosine [cytosol]

319. uracil diffusion extracellular to periplasm
   uracil [extracellular space] <-> uracil [periplasm]

320. uracil transport in via proton symport, periplasmatic
   H+ [periplasm] + uracil [periplasm] -> H+ [cytosol] + uracil [cytosol]

321. Uridine diffusion extracellular to periplasm
   Uridine [extracellular space] <-> Uridine [periplasm]

322. Uridine Transport in via Proton Symport Reversible, periplasmatic
   H+ [periplasm] + Uridine [periplasm] <-> H+ [cytosol] + Uridine [cytosol]

323. L-valine diffusion extracellular to periplasm
   L-valine [extracellular space] <-> L-valine [periplasm]

324. L-valine transport via ABC system, periplasmatic
   ATP [cytosol] + H2O [cytosol] + L-valine [periplasm] -> ADP [cytosol] + H+ [cytosol] + phosphate [cytosol] + L-valine [cytosol]

325. L-valine reversible transport via proton symport, periplasmatic
   H+ [periplasm] + L-valine [periplasm] <-> H+ [cytosol] + L-valine [cytosol]

326. L-Valine Transport in via Sodium Symport, periplasmatic
   Sodium [periplasm] + L-valine [periplasm] -> Sodium [cytosol] + L-valine [cytosol]

327. Xanthine diffusion extracellular to periplasm
   Xanthine [extracellular space] <-> Xanthine [periplasm]

328. xanthine transport in via proton symport, periplasmatic
   H+ [periplasm] + Xanthine [periplasm] -> H+ [cytosol] + Xanthine [cytosol]

329. Zinc diffusion extracellular to periplasm
   Zinc [extracellular space] <-> Zinc [periplasm]

330. zinc transport via ABC system, periplasmatic, EC 3.6.3.5
   ATP [cytosol] + H2O [cytosol] + Zinc [periplasm] -> ADP [cytosol] + H+ [cytosol] + phosphate [cytosol] + Zinc [cytosol]

Subsystem: Transport, periplasmatic